Nutrient uptake > phosphorus assimilation > phosphate homeostasis > E2 ubiquitin-conjugating protein (PHO2)
Spirodela polyrhiza, MapMan bin assignment (PLAZA 5.0)

Identifier: 25.3.3.1
Parent bin: Nutrient uptake > phosphorus assimilation > phosphate homeostasis

Genes assigned to this bin (3):
- Spipo11G0041600
- Spipo1G0069100
- Spipo26G0029900
